Pyruvate fermentation to lactate in Streptococcus hillyeri

Class: Fermentation. Proteins placed by automatic annotation (unreviewed entries).

Sub-pathway: (S)-lactate from pyruvate
Step 1 of 1: L-lactate dehydrogenase (EC 1.1.1.27). Genes: ldh (EAF07_02290, A0A3L9DYL3)
  (S)-lactate + NAD(+) = pyruvate + NADH + H(+) [RHEA:23444]
